# Valine, leucine and isoleucine degradation - Sulfurisphaera javensis
KEGG pathway sjv00280
Organism: Sulfurisphaera javensis (Prokaryotes > Archaea > Thermoproteota > Sulfurisphaera)
Projected from a reference pathway through KEGG orthologs, so not all of it need apply to this organism.
Only part of this genome's gene assignments is listed here.
Class: Metabolism > Amino acid metabolism

Propanoyl-CoA metabolism, propanoyl-CoA => succinyl-CoA (module M00741, complete in this genome):
Step 1: Propanoyl-CoA => (S)-Methylmalonyl-CoA. ATP + Propanoyl-CoA + HCO3- <=> ADP + Orthophosphate + (S)-Methylmalonyl-CoA (R01859, EC 6.4.1.3). Catalysed by acetyl-CoA/propionyl-CoA carboxylase: SJAV_16080; acetyl-CoA/propionyl-CoA carboxylase: SJAV_16060; biotin carboxyl carrier protein: SJAV_16070.
Step 2: (S)-Methylmalonyl-CoA <=> (R)-Methylmalonyl-CoA. (R)-Methylmalonyl-CoA <=> (S)-Methylmalonyl-CoA (R02765, EC 5.1.99.1). Catalysed by methylmalonyl-CoA/ethylmalonyl-CoA epimerase: mce (SJAV_15670).
Step 3: (R)-Methylmalonyl-CoA <=> Succinyl-CoA (R00833, EC 5.4.99.2). Catalysed by methylmalonyl-CoA mutase, N-terminal domain: SJAV_15660; methylmalonyl-CoA mutase, C-terminal domain: SJAV_04380.

Further reactions:
- Enzyme N6-(dihydrolipoyl)lysine => Enzyme N6-(lipoyl)lysine. Enzyme N6-(dihydrolipoyl)lysine + NAD+ <=> Enzyme N6-(lipoyl)lysine + NADH + H+ (R07618, EC 1.8.1.4). Catalysed by dihydrolipoyl dehydrogenase: SJAV_03280, SJAV_17070.
- (S)-2-Methylbutanoyl-CoA => 2-Methylbut-2-enoyl-CoA. (S)-2-Methylbutanoyl-CoA + Acceptor <=> 2-Methylbut-2-enoyl-CoA + Reduced acceptor (R03172, EC 1.3.8.1). Catalysed by butyryl-CoA dehydrogenase: SJAV_05960.
- 2-Methylbut-2-enoyl-CoA => (2S,3S)-3-Hydroxy-2-methylbutanoyl-CoA. (2S,3S)-3-Hydroxy-2-methylbutanoyl-CoA <=> 2-Methylbut-2-enoyl-CoA + H2O (R04204, EC 4.2.1.17). Catalysed by enoyl-CoA hydratase: SJAV_07870.
- Acetyl-CoA <=> Acetoacetyl-CoA. 2 Acetyl-CoA <=> CoA + Acetoacetyl-CoA (R00238, EC 2.3.1.9). Catalysed by acetyl-CoA C-acetyltransferase: SJAV_02430, SJAV_02440, SJAV_07850, SJAV_10420, SJAV_10600, SJAV_15240, SJAV_23120.
- 2-Methylpropanoyl-CoA => 2-Methylprop-2-enoyl-CoA. 2-Methylpropanoyl-CoA + Acceptor <=> 2-Methylprop-2-enoyl-CoA + Reduced acceptor (R02661, EC 1.3.8.1). Catalysed by butyryl-CoA dehydrogenase: SJAV_05960.
- 2-Methylprop-2-enoyl-CoA => (S)-3-Hydroxyisobutyryl-CoA. 2-Methylprop-2-enoyl-CoA + H2O <=> (S)-3-Hydroxyisobutyryl-CoA (R04224, EC 4.2.1.17). Catalysed by enoyl-CoA hydratase: SJAV_07870.
- 3-Methylcrotonyl-CoA <=> 3-Hydroxyisovaleryl-CoA. 3-Hydroxyisovaleryl-CoA <=> 3-Methylcrotonyl-CoA + H2O (R04137, EC 4.2.1.17). Catalysed by enoyl-CoA hydratase: SJAV_07870.

Modules complete in this genome:
- Propanoyl-CoA metabolism, propanoyl-CoA => succinyl-CoA (M00741)
